Organism: Tatumella morbirosei. Proteins placed by automatic annotation (unreviewed entries).

Sub-pathway: heme O from protoheme
Step 1 of 1: heme o synthase (EC 2.5.1.141). Genes: cyoE (HA49_07995, A0A095TE50)
  heme b + (2E,6E)-farnesyl diphosphate + H2O = Fe(II)-heme o + diphosphate [RHEA:28070]

Pathway: heme O biosynthesis (porphyrin-containing compound metabolism) in Tatumella morbirosei.
